Folate biosynthesis in Candidatus Babela massiliensis 673862

Genome GCF_000513475.1 (Other_Bacteria); 1 of 9 orthologous groups present.

- FolC, Folylpolyglutamate synthase/Dihydrofolate synthase (COG0285; EC 6.3.2.12;EC 6.3.2.17): BABL1_RS01360 (WP_023791401.1, 473 aa)
Not found in this genome: FolE (COG0302), FolE2 (COG1469), NIF3 (COG0327), PhoA (COG1785), FolB (COG1539), FolK (COG0801), FolP (COG0294), FolA (COG0262)
